Clusters of the STRING functional association network
Organism: Lupinus angustifolius
Each line gives the genes, then the name.

TanjilG_07232, TanjilG_13583, TanjilG_04726, TanjilG_24792, TanjilG_19096 -> Protein of unknown function DUF3511, and Non-specific lipid-transfer protein-like
TanjilG_18729, TanjilG_13120, TanjilG_06669, TanjilG_00982, TanjilG_29452 -> Mixed, incl. Neprosin, and Lateral organ boundaries, LOB
TanjilG_25883, TanjilG_25129, TanjilG_08469, TanjilG_12767, TanjilG_03976, TanjilG_28058, TanjilG_31266 -> Mixed, incl. Zinc finger protein 3-like, and Protein of unknown function DUF3511
TanjilG_23301, TanjilG_12083, TanjilG_00011, TanjilG_29507, TanjilG_07304, TanjilG_04722, TanjilG_19080 -> Response to symbiotic fungus, and Protein of unknown function DUF677
TanjilG_21086, TanjilG_25180, TanjilG_06818, TanjilG_26059, TanjilG_04995, TanjilG_07931 -> Mixed, incl. Jacalin-like lectin domain, and Mitochondrial splicing suppressor 51-like, C-terminal domain
TanjilG_16570, TanjilG_06687, TanjilG_16410, TanjilG_14053, TanjilG_18567, TanjilG_06924, TanjilG_16740, TanjilG_32239, TanjilG_27756, TanjilG_08149, TanjilG_18858 -> Mixed, incl. Carbohydrate binding domain CBM49, and Aldolase/RraA
TanjilG_06687, TanjilG_16410, TanjilG_16740, TanjilG_27756, TanjilG_18858 -> Mixed, incl. Carbohydrate binding domain CBM49, and Ternary complex factor MIP1, leucine-zipper
TanjilG_10991, TanjilG_23201, TanjilG_31834, TanjilG_29462, TanjilG_19713 -> Mixed, incl. Phytosulfokine, and DVL family
TanjilG_27613, TanjilG_11917, TanjilG_30497, TanjilG_30044, TanjilG_28209 -> CAAX-protein geranylgeranyltransferase complex, and Blue light signaling pathway
TanjilG_10063, TanjilG_21828, TanjilG_21505, TanjilG_16673, TanjilG_23326 -> Ribosome associated membrane protein RAMP4, and GPI-anchored protein At5g19230-like
TanjilG_19317, TanjilG_21853, TanjilG_11242, TanjilG_12818, TanjilG_18328, TanjilG_30981, TanjilG_15851, TanjilG_30791, TanjilG_06142, TanjilG_23863, TanjilG_27939, TanjilG_21312 -> Mixed, incl. Cold-regulated protein 27/28, and Protein BIG GRAIN 1-like
TanjilG_19317, TanjilG_21853, TanjilG_30981, TanjilG_06142, TanjilG_27939 -> Cold-regulated protein 27/28, and Protein BIG GRAIN 1-like
TanjilG_11242, TanjilG_12818, TanjilG_30791, TanjilG_23863, TanjilG_21312 -> Armadillo/beta-catenin-like repeats
TanjilG_07564, TanjilG_00447, TanjilG_27422, TanjilG_24110, TanjilG_07907, TanjilG_00154, TanjilG_13776, TanjilG_15127, TanjilG_08506, TanjilG_15151, TanjilG_24214, TanjilG_16555, TanjilG_06710, TanjilG_07803, TanjilG_13695, TanjilG_29323, TanjilG_11501, TanjilG_28449, TanjilG_19847, TanjilG_11012, TanjilG_06581, TanjilG_28881, TanjilG_18772, TanjilG_31894, TanjilG_07148, TanjilG_11916, TanjilG_15729, TanjilG_15730, TanjilG_05384, TanjilG_19226, TanjilG_00132, TanjilG_32025, TanjilG_28397, TanjilG_26498, TanjilG_21601, TanjilG_22194, TanjilG_09731, TanjilG_09213, TanjilG_12460, TanjilG_12718, TanjilG_12691, TanjilG_17089, TanjilG_17252, TanjilG_09685, TanjilG_30035, TanjilG_30068, TanjilG_28838, TanjilG_04044, TanjilG_03177, TanjilG_01239, TanjilG_28074, TanjilG_28129, TanjilG_15416, TanjilG_08043, TanjilG_32934, TanjilG_22405, TanjilG_22508, TanjilG_22487, TanjilG_29053, TanjilG_13441 -> Mostly uncharacterized, incl. Enhancer of polycomb protein, and ISWI-type complex
TanjilG_07564, TanjilG_00447, TanjilG_24110, TanjilG_07907, TanjilG_13776, TanjilG_15127, TanjilG_08506, TanjilG_15151, TanjilG_24214, TanjilG_16555, TanjilG_06710, TanjilG_07803, TanjilG_13695, TanjilG_11501, TanjilG_28449, TanjilG_19847, TanjilG_11012, TanjilG_06581, TanjilG_28881, TanjilG_18772, TanjilG_31894, TanjilG_07148, TanjilG_15730, TanjilG_19226, TanjilG_00132, TanjilG_32025, TanjilG_22194, TanjilG_09731, TanjilG_09213, TanjilG_12460, TanjilG_12718, TanjilG_12691, TanjilG_17089, TanjilG_09685, TanjilG_30068, TanjilG_28838, TanjilG_04044, TanjilG_03177, TanjilG_01239, TanjilG_28129, TanjilG_15416, TanjilG_32934, TanjilG_22405, TanjilG_22508, TanjilG_22487, TanjilG_29053, TanjilG_13441 -> Mostly uncharacterized, incl. mRNA cap binding complex, and Enhancer of polycomb-like
TanjilG_00447, TanjilG_24110, TanjilG_07907, TanjilG_13776, TanjilG_08506, TanjilG_15151, TanjilG_24214, TanjilG_06710, TanjilG_07803, TanjilG_13695, TanjilG_11501, TanjilG_19847, TanjilG_06581, TanjilG_28881, TanjilG_31894, TanjilG_15730, TanjilG_22194, TanjilG_09731, TanjilG_09213, TanjilG_12718, TanjilG_12691, TanjilG_17089, TanjilG_09685, TanjilG_28838, TanjilG_04044, TanjilG_03177, TanjilG_01239, TanjilG_15416, TanjilG_32934, TanjilG_22405, TanjilG_22508, TanjilG_22487 -> Mostly uncharacterized, incl. mRNA cap binding complex, and Enhancer of polycomb-like
TanjilG_00447, TanjilG_24110, TanjilG_07907, TanjilG_13776, TanjilG_24214, TanjilG_07803, TanjilG_13695, TanjilG_11501, TanjilG_06581, TanjilG_28881, TanjilG_31894, TanjilG_15730, TanjilG_22194, TanjilG_09731, TanjilG_09213, TanjilG_12718, TanjilG_12691, TanjilG_17089, TanjilG_09685, TanjilG_28838, TanjilG_04044, TanjilG_01239, TanjilG_15416, TanjilG_32934, TanjilG_22508, TanjilG_22487 -> Mixed, incl. mRNA cap binding complex, and Enhancer of polycomb-like
TanjilG_24110, TanjilG_13776, TanjilG_07803, TanjilG_13695, TanjilG_11501, TanjilG_06581, TanjilG_28881, TanjilG_31894, TanjilG_15730, TanjilG_22194, TanjilG_09213, TanjilG_12718, TanjilG_12691, TanjilG_17089, TanjilG_09685, TanjilG_28838, TanjilG_04044, TanjilG_01239, TanjilG_15416, TanjilG_22508, TanjilG_22487 -> Mixed, incl. mRNA cap binding complex, and HIRA-interacting protein 3
TanjilG_24110, TanjilG_13776, TanjilG_13695, TanjilG_06581, TanjilG_28881, TanjilG_31894, TanjilG_15730, TanjilG_12691, TanjilG_09685, TanjilG_28838, TanjilG_04044, TanjilG_01239, TanjilG_15416, TanjilG_22487 -> Mixed, incl. mRNA cap binding complex, and Enhancer of polycomb-like
TanjilG_24110, TanjilG_06581, TanjilG_28881, TanjilG_09685, TanjilG_28838, TanjilG_22487 -> Mixed, incl. Vps72/YL1, C-terminal, and Protein XRI1
TanjilG_13695, TanjilG_31894, TanjilG_15730, TanjilG_12691, TanjilG_15416 -> Mixed, incl. Protein Sip5/DA2, and HIRA-interacting protein 3
TanjilG_07564, TanjilG_15127, TanjilG_16555, TanjilG_11012, TanjilG_07148, TanjilG_19226, TanjilG_00132, TanjilG_30068, TanjilG_29053, TanjilG_13441 -> Mixed, incl. SUA-like, OCRE domain, and Protein of unknown function (DUF1517)
TanjilG_15127, TanjilG_16555, TanjilG_07148, TanjilG_30068, TanjilG_29053 -> Mixed, incl. SUA-like, OCRE domain, and RSF complex
TanjilG_27422, TanjilG_29323, TanjilG_11916, TanjilG_15729, TanjilG_28397, TanjilG_26498, TanjilG_21601, TanjilG_17252, TanjilG_30035, TanjilG_28074, TanjilG_08043 -> Mixed, incl. ASXL, HARE-HTH domain, and Histone-lysine N-methyltransferase Set1-like
TanjilG_27422, TanjilG_15729, TanjilG_28397, TanjilG_17252, TanjilG_30035, TanjilG_28074 -> Mixed, incl. ASXL, HARE-HTH domain, and Heterochromatin assembly by small RNA
TanjilG_15872, TanjilG_17965, TanjilG_26009, TanjilG_23279, TanjilG_10871, TanjilG_11003, TanjilG_21715, TanjilG_25052, TanjilG_15274, TanjilG_12189, TanjilG_14769, TanjilG_19689, TanjilG_03840, TanjilG_09381, TanjilG_18315, TanjilG_17719, TanjilG_03590, TanjilG_21004, TanjilG_22950, TanjilG_29389, TanjilG_12861, TanjilG_24365, TanjilG_08364, TanjilG_07008, TanjilG_25768, TanjilG_17940, TanjilG_06312, TanjilG_30843, TanjilG_22169, TanjilG_06925, TanjilG_06896, TanjilG_12554, TanjilG_24885, TanjilG_26128, TanjilG_26244, TanjilG_27490, TanjilG_27481, TanjilG_03964, TanjilG_20053, TanjilG_03132, TanjilG_32712, TanjilG_32787, TanjilG_27910, TanjilG_27813, TanjilG_27812, TanjilG_26822, TanjilG_04748, TanjilG_02840, TanjilG_02858, TanjilG_32915, TanjilG_08604, TanjilG_04465, TanjilG_25268, TanjilG_09443 -> Mostly uncharacterized, incl. GAT domain, and Coiled-coil domain-containing protein SCD2-like
TanjilG_15872, TanjilG_17965, TanjilG_26009, TanjilG_23279, TanjilG_10871, TanjilG_21715, TanjilG_25052, TanjilG_15274, TanjilG_12189, TanjilG_14769, TanjilG_19689, TanjilG_03840, TanjilG_18315, TanjilG_17719, TanjilG_03590, TanjilG_21004, TanjilG_22950, TanjilG_29389, TanjilG_12861, TanjilG_24365, TanjilG_08364, TanjilG_07008, TanjilG_17940, TanjilG_06312, TanjilG_30843, TanjilG_22169, TanjilG_06925, TanjilG_12554, TanjilG_24885, TanjilG_26244, TanjilG_27490, TanjilG_27481, TanjilG_03964, TanjilG_20053, TanjilG_03132, TanjilG_32712, TanjilG_32787, TanjilG_27910, TanjilG_27813, TanjilG_27812, TanjilG_26822, TanjilG_04748, TanjilG_02840, TanjilG_02858, TanjilG_32915, TanjilG_08604, TanjilG_04465, TanjilG_25268, TanjilG_09443 -> Mostly uncharacterized, incl. GAT domain, and Coiled-coil domain-containing protein SCD2-like
TanjilG_26009, TanjilG_23279, TanjilG_25052, TanjilG_12189, TanjilG_14769, TanjilG_03590, TanjilG_12861, TanjilG_24365, TanjilG_08364, TanjilG_06312, TanjilG_30843, TanjilG_27490, TanjilG_27481, TanjilG_03964, TanjilG_32712, TanjilG_32787, TanjilG_27910, TanjilG_27813, TanjilG_27812, TanjilG_26822, TanjilG_04748, TanjilG_02858, TanjilG_32915, TanjilG_04465, TanjilG_09443 -> Mixed, incl. Coiled-coil domain-containing protein SCD2-like, and Floricaula/leafy protein
TanjilG_26009, TanjilG_25052, TanjilG_12189, TanjilG_14769, TanjilG_03590, TanjilG_12861, TanjilG_24365, TanjilG_08364, TanjilG_06312, TanjilG_30843, TanjilG_27481, TanjilG_03964, TanjilG_32712, TanjilG_32787, TanjilG_27910, TanjilG_26822, TanjilG_04748, TanjilG_32915, TanjilG_04465 -> Mixed, incl. Floricaula/leafy protein, and Coiled-coil domain-containing protein SCD2-like
TanjilG_26009, TanjilG_25052, TanjilG_12189, TanjilG_14769, TanjilG_03590, TanjilG_12861, TanjilG_08364, TanjilG_30843, TanjilG_27481, TanjilG_03964, TanjilG_32712, TanjilG_27910, TanjilG_26822, TanjilG_32915 -> Mixed, incl. BAG-associated GRAM protein 1-like, and Floricaula/leafy protein
TanjilG_12189, TanjilG_14769, TanjilG_12861, TanjilG_08364, TanjilG_03964, TanjilG_27910, TanjilG_26822 -> Mixed, incl. BAG-associated GRAM protein 1-like, and Floricaula/leafy protein
TanjilG_26009, TanjilG_25052, TanjilG_30843, TanjilG_27481, TanjilG_32915 -> Mixed, incl. BAG-associated GRAM protein 1-like, and Floricaula/leafy protein
TanjilG_24365, TanjilG_06312, TanjilG_32787, TanjilG_04748, TanjilG_04465 -> Mixed, incl. Floricaula/leafy protein, and Domain always found downstream of DENN domain, found in a variety of signalling proteins
TanjilG_15872, TanjilG_10871, TanjilG_21715, TanjilG_15274, TanjilG_19689, TanjilG_03840, TanjilG_18315, TanjilG_17719, TanjilG_21004, TanjilG_29389, TanjilG_07008, TanjilG_17940, TanjilG_06925, TanjilG_12554, TanjilG_24885, TanjilG_26244, TanjilG_20053, TanjilG_03132, TanjilG_02840, TanjilG_08604, TanjilG_25268 -> Mixed, incl. Dynamin GTPase effector domain, and Chloroplast thylakoid lumenal protein MPH2
TanjilG_15872, TanjilG_21715, TanjilG_15274, TanjilG_19689, TanjilG_03840, TanjilG_18315, TanjilG_29389, TanjilG_07008, TanjilG_06925, TanjilG_24885, TanjilG_26244, TanjilG_20053, TanjilG_03132, TanjilG_02840, TanjilG_08604, TanjilG_25268 -> Mixed, incl. Dynamin GTPase effector domain, and Chloroplast thylakoid lumenal protein MPH2
TanjilG_24885, TanjilG_26244, TanjilG_03132, TanjilG_02840, TanjilG_08604 -> Mixed, incl. Chloroplast thylakoid lumenal protein MPH2, and Protein localization to cell cortex
TanjilG_14225, TanjilG_22140, TanjilG_17448, TanjilG_29437, TanjilG_04054 -> Mixed, incl. High mobility group protein HMGA, and Negative regulation of plant-type hypersensitive response
TanjilG_15872, TanjilG_21715, TanjilG_03840, TanjilG_29389, TanjilG_20053 -> Dynamin GTPase effector domain, and DNA alkylation
TanjilG_10642, TanjilG_23273, TanjilG_18223, TanjilG_19923, TanjilG_18224, TanjilG_05436, TanjilG_15666, TanjilG_25409, TanjilG_12106, TanjilG_13472, TanjilG_06334, TanjilG_00873, TanjilG_23810, TanjilG_12333, TanjilG_12384, TanjilG_09679, TanjilG_09668, TanjilG_19445, TanjilG_29614, TanjilG_30029, TanjilG_28810, TanjilG_02603, TanjilG_05954, TanjilG_28222, TanjilG_27995, TanjilG_15984, TanjilG_21357, TanjilG_21469, TanjilG_33029, TanjilG_04457, TanjilG_22642, TanjilG_25371 -> Mostly uncharacterized, incl. Target of Myb protein 1, and Plant protein of unknown function (DUF936)
TanjilG_10642, TanjilG_23273, TanjilG_18223, TanjilG_15666, TanjilG_00873, TanjilG_23810, TanjilG_12333, TanjilG_12384, TanjilG_09679, TanjilG_09668, TanjilG_19445, TanjilG_29614, TanjilG_30029, TanjilG_28810, TanjilG_02603, TanjilG_05954, TanjilG_27995, TanjilG_15984, TanjilG_21357, TanjilG_25371 -> Mixed, incl. Hs1pro-1 N-terminus, and Plant protein of unknown function (DUF936)
